AGORA2 Bacteroides uniformis ERR2230160: Glycine, serine, alanine, and threonine metabolism
Organism: Bacteroides uniformis ERR2230160
16 reactions and 19 genes.

reaction | equation | compartment | EC | gene rule | PMID
aspartate kinase, irreversible | L-aspartate + ATP => 4-Phospho-L-aspartate + ADP | cytosol | - | ERR2230160.contigs.RAST.CDS.1957 or ERR2230160.contigs.RAST.CDS.2164 or ERR2230160.contigs.RAST.CDS.1253 | -
aspartate-semialdehyde dehydrogenase | L-Aspartate 4-semialdehyde + NADP+ + phosphate <=> 4-Phospho-L-aspartate + H+ + NADPH | cytosol | 1.2.1.11 | ERR2230160.contigs.RAST.CDS.1124 | -
Choline sulfate sulfohydrolase | Choline sulfate + H2O => Choline + H+ + sulfate | cytosol | 3.1.6.6 | ERR2230160.contigs.RAST.CDS.2362 or ERR2230160.contigs.RAST.CDS.1318 | -
homoserine dehydrogenase (NADH) | L-homoserine + NAD+ <=> L-Aspartate 4-semialdehyde + H+ + NADH | cytosol | 1.1.1.3 | ERR2230160.contigs.RAST.CDS.2164 | -
homoserine dehydrogenase (NADPH) | L-homoserine + NADP+ <=> L-Aspartate 4-semialdehyde + H+ + NADPH | cytosol | 1.1.1.3 | ERR2230160.contigs.RAST.CDS.2164 | -
3-Phospho-D-glycerateNAD+ 2-oxidoreductase | 3-Phospho-D-glycerate + NAD+ <=> 3-phosphonatooxypyruvate(3-) + H+ + NADH | cytosol | 1.1.1.95 | ERR2230160.contigs.RAST.CDS.2587 or ERR2230160.contigs.RAST.CDS.2517 | -
Phosphoserine Transaminase | 3-phosphonatooxypyruvate(3-) + L-glutamate => 2-Oxoglutarate + O-Phospho-L-serine | cytosol | 2.6.1.52 | ERR2230160.contigs.RAST.CDS.2516 | -
Phosphoserine Phosphatase (L-Serine) | H2O + O-Phospho-L-serine => phosphate + L-serine | cytosol | 3.1.3.3 | ERR2230160.contigs.RAST.CDS.4125 | -
Glycine Hydroxymethyltransferase, Reversible | L-serine + 5,6,7,8-Tetrahydrofolate <=> Glycine + H2O + 5,10-Methylenetetrahydrofolate | cytosol | 2.1.2.1 | ERR2230160.contigs.RAST.CDS.4038 | -
glycine-cleavage complex | Glycine + H+ + Lipoylprotein => S-Aminomethyldihydrolipoylprotein + CO2 | cytosol | 1.4.4.2 | ERR2230160.contigs.RAST.CDS.2537 | -
glycine cleavage complex | S-Aminomethyldihydrolipoylprotein + 5,6,7,8-Tetrahydrofolate => Dihydrolipolprotein + 5,10-Methylenetetrahydrofolate + Ammonium | cytosol | 2.1.2.10 | ERR2230160.contigs.RAST.CDS.3067 and ERR2230160.contigs.RAST.CDS.1313 | -
glycine-cleavage complex | Dihydrolipolprotein + NAD+ => H+ + Lipoylprotein + NADH | cytosol | 1.8.1.4 | ERR2230160.contigs.RAST.CDS.1712 or (ERR2230160.contigs.RAST.CDS.1313 and ERR2230160.contigs.RAST.CDS.2537) or (ERR2230160.contigs.RAST.CDS.1313 and unknown genes | -
glycine C-acetyltransferase | Acetyl-CoA + Glycine <=> L-2-amino-3-oxobutanoic acid + CoA | cytosol | 2.3.1.29 | ERR2230160.contigs.RAST.CDS.1960 | -
Threonine Aldolase | L-threonine <=> Acetaldehyde + Glycine | cytosol | 4.1.2.5 | ERR2230160.contigs.RAST.CDS.3971 | -
Threonine Synthase | H2O + O-phosphonato-L-homoserine(2-) => phosphate + L-threonine | cytosol | 4.2.3.1 | ERR2230160.contigs.RAST.CDS.2166 | -
L-threonine dehydrogenase | NAD+ + L-threonine => L-2-amino-3-oxobutanoic acid + H+ + NADH | cytosol | 1.1.1.103 | ERR2230160.contigs.RAST.CDS.1962 | -